L-proline degradation into L-glutamate in Bailinhaonella thermotolerans

Class: Amino-acid degradation. Proteins placed by automatic annotation (unreviewed entries).

Sub-pathway: L-glutamate from L-proline
Step 1 of 2: proline dehydrogenase (EC 1.5.5.2). Genes: D5H75_35570 (A0A3A4AAT6), D5H75_18415 (A0A3A4ASW7)
  L-proline + a quinone = (S)-1-pyrroline-5-carboxylate + a quinol + H(+) [RHEA:23784]
Step 2 of 2: L-glutamate gamma-semialdehyde dehydrogenase (EC 1.2.1.88). Genes: pruA (D5H75_22965, A0A3A4AT08), pruA (D5H75_18410, A0A3A4ATB0)
  L-glutamate 5-semialdehyde + NAD(+) + H2O = L-glutamate + NADH + 2 H(+) [RHEA:30235]
